L-tyrosine biosynthesis in Cadophora malorum

Class: Amino-acid biosynthesis. Proteins placed by automatic annotation (unreviewed entries).

Sub-pathway: (4-hydroxyphenyl)pyruvate from prephenate (NADP(+) route)
Step 1 of 1: prephenate dehydrogenase (NADP(+)) (EC 1.3.1.13). Genes: TYR1 (IFR04_007425, A0A8H7TIM6)
  prephenate + NADP(+) = 3-(4-hydroxyphenyl)pyruvate + CO2 + NADPH [RHEA:21640]
